Organism: Halorubrum distributum JCM 9100. Proteins placed by automatic annotation (unreviewed entries).

Member: pyruvate, water dikinase (EC 2.7.9.2). Genes: C465_05791 (M0ES78)
  pyruvate + ATP + H2O = phosphoenolpyruvate + AMP + phosphate + 2 H(+) [RHEA:11364]
Member: glucose-6-phosphate isomerase (EC 5.3.1.9). Genes: pgi (C465_01029, M0F1J4)
  alpha-D-glucose 6-phosphate = beta-D-fructose 6-phosphate [RHEA:11816]
Member: triose-phosphate isomerase (EC 5.3.1.1). Genes: tpiA (C465_11536, M0EHX0)
  D-glyceraldehyde 3-phosphate = dihydroxyacetone phosphate [RHEA:18585]

Pathway: gluconeogenesis (carbohydrate biosynthesis) in Halorubrum distributum JCM 9100.
